One subsystem of EMBL GEMs Couchioplanes caeruleus subsp caeruleus DSM 43634, a genome-scale metabolic model of Couchioplanes caeruleus subsp caeruleus DSM 43634: 11 reactions and 15 genes.
The model file names no subsystems; reactions are grouped by the subsystem or pathway that their identifiers have in BiGG, VMH, KEGG or MetaCyc, so a group may be only a fragment of its pathway.

1. Alanine glyoxylate aminotransferase  irreversible, EC 2.6.1.44
   L-Alanine + Glyoxylate ⇌ Glycine + Pyruvate  (cytosol)
   Genes: WP_071802821.1

2. Glycine hydroxymethyltransferase, reversible, EC 2.1.2.1
   L-Serine + 5,6,7,8-Tetrahydrofolate ⇌ Glycine + H2O + 5,10-Methylenetetrahydrofolate  (cytosol)
   Genes: WP_071803646.1 or WP_071803841.1

3. Glycine C-acetyltransferase, EC 2.3.1.37
   Acetyl-CoA + Glycine ⇌ L-2-Amino-3-oxobutanoate + Coenzyme A  (cytosol)
   Genes: WP_071803949.1 or WP_084556446.1

4. D-serine dehydrogenase
   Nicotinamide adenine dinucleotide phosphate + D-Serine ⇌ 2-Aminomalonate semialdehyde + H+ + Nicotinamide adenine dinucleotide phosphate - reduced  (cytosol)
   Genes: WP_071810030.1

5. L-serine dehydrogenase, EC 1.1.1.276
   Nicotinamide adenine dinucleotide phosphate + L-Serine ⇌ 2-Aminomalonate semialdehyde + H+ + Nicotinamide adenine dinucleotide phosphate - reduced  (cytosol)
   Genes: WP_071810030.1

6. Phosphoglycerate dehydrogenase, EC 1.1.1.95
   3-Phospho-D-glycerate + Nicotinamide adenine dinucleotide → 3-Phosphohydroxypyruvate + H+ + Nicotinamide adenine dinucleotide - reduced  (cytosol)
   Genes: WP_071805659.1 or WP_071809770.1

7. Phosphoserine transaminase, EC 2.6.1.52
   3-Phosphohydroxypyruvate + L-Glutamate → 2-Oxoglutarate + O-Phospho-L-serine  (cytosol)
   Genes: WP_071806843.1

8. Phosphoserine phosphatase (L-serine), EC 3.1.3.3
   H2O + O-Phospho-L-serine → Phosphate + L-Serine  (cytosol)
   Genes: WP_071804936.1 or WP_071808835.1

9. L-serine deaminase, EC 4.3.1.19
   L-Serine → Ammonium + Pyruvate  (cytosol)
   Genes: WP_071804325.1 or WP_071810315.1

10. Sarcosine oxidase, EC 1.5.3.1
   H2O + O2 + Sarcosine → Formaldehyde + Glycine + Hydrogen peroxide  (cytosol)
   Genes: WP_071804803.1

11. L-threonine dehydrogenase, EC 1.1.1.103
   Nicotinamide adenine dinucleotide + L-Threonine → L-2-Amino-3-oxobutanoate + H+ + Nicotinamide adenine dinucleotide - reduced  (cytosol)
   Genes: WP_084556537.1

Genes: WP_071802821.1, WP_071810030.1, WP_071803646.1, WP_071803841.1, WP_071803949.1, WP_084556446.1, WP_071805659.1, WP_071809770.1, WP_071806843.1, WP_071804936.1, WP_071808835.1, WP_071804803.1, WP_071804325.1, WP_071810315.1, WP_084556537.1

Subsystem: Glycine and Serine Metabolism